# Chromatin organisation > DNA methylation > RNA-independent DNA methylation > ASI1-AIPP1-EDM2 chromatin silencing regulator complex

Organism: Digitaria exilis
Source: MapMan bin assignment (PLAZA 5.0)

Chromatin organisation > DNA methylation > RNA-independent DNA methylation > ASI1-AIPP1-EDM2 chromatin silencing regulator complex > component ASI1/IBM2 (2):
- Dexi5A01G0019970
- Dexi5B01G0020040

Chromatin organisation > DNA methylation > RNA-independent DNA methylation > ASI1-AIPP1-EDM2 chromatin silencing regulator complex > component AIPP1/EDM3 (3):
- Dexi2A01G0009060
- Dexi7A01G0024020
- Dexi7B01G0024570

Chromatin organisation > DNA methylation > RNA-independent DNA methylation > ASI1-AIPP1-EDM2 chromatin silencing regulator complex > component EDM2 (1):
- Dexi6A01G0017530

Identifier: 12.5.2.5
Parent bin: Chromatin organisation > DNA methylation > RNA-independent DNA methylation
Child terms with annotated genes: Chromatin organisation > DNA methylation > RNA-independent DNA methylation > ASI1-AIPP1-EDM2 chromatin silencing regulator complex > component ASI1/IBM2 (2); Chromatin organisation > DNA methylation > RNA-independent DNA methylation > ASI1-AIPP1-EDM2 chromatin silencing regulator complex > component AIPP1/EDM3 (3); Chromatin organisation > DNA methylation > RNA-independent DNA methylation > ASI1-AIPP1-EDM2 chromatin silencing regulator complex > component EDM2 (1)
